# Nutrient uptake > sulfur assimilation > sulfate assimilation > Fd-dependent sulfite reductase (SIR)

Organism: Glycine max
Source: MapMan bin assignment (MapMan store resource 533)

Genes assigned to this bin (2):
- LOC100790764 (sulfite reductase [ferredoxin], chloroplastic)
- SIR (sulfite reductase [ferredoxin], chloroplastic)

Identifier: 25.2.1.4
Parent bin: Nutrient uptake > sulfur assimilation > sulfate assimilation
